Glycogen metabolism in Cimex lectularius

Class: Glycan biosynthesis. Proteins placed by automatic annotation (unreviewed entries).

Other members. Genes: LOC106661193 (A0A8I6R6K8), LOC106661782 (A0A8I6RAK5)
